Phospholipid metabolism in Cuspidothrix issatschenkoi CHARLIE-1

Class: Lipid metabolism. Proteins placed by automatic annotation (unreviewed entries).

Member: phosphate acyltransferase (EC 2.3.1.274). Genes: plsX (CUN59_11195, A0A2S6CUJ5)
  a fatty acyl-[ACP] + phosphate = an acyl phosphate + holo-[ACP] [RHEA:42292]
